Salicylic acid signaling

Organism: Citrus sinensis
Source: Plant Reactome R-CSI-6788019

Inferred computationally, by protein orthology, from the curated rice pathway; names of forms and residue numbers follow that pathway's proteins.

Part of: Hormone signaling, transport, and metabolism

Steps (the source gives no order; links and order are inferred where one step's product is used by another):

Step 1: NPR1/NH1 activated by SA and Cu2+
Reaction: Cu2+ + ST + orange1.1g007923m -> activated NPR1/NH1
Location: cytosol
Where:
  ST = salicylate
  activated NPR1/NH1 = complex of Cu2+, ST, orange1.1g007923m
Followed by: step 2

Step 2: Nuclear uptake of activated NPR1/NH1
Reaction: activated NPR1/NH1 [cytosol] -> activated NPR1/NH1 [nucleoplasm]
Followed by: step 3

Step 3: TGA2/4 like binds activated NPR1/NH1
Reaction: activated NPR1/NH1 + TGA2/4 like -> TGA/activated NPR1
Location: nucleoplasm
Where:
  TGA2/4 like = any of Homologues of OS03G0318600, orange1.1g036039m
  Homologues of OS03G0318600 = any of orange1.1g015385m, orange1.1g015265m, orange1.1g021676m, orange1.1g045786m, orange1.1g015262m, orange1.1g015258m, orange1.1g018284m
  TGA/activated NPR1 = complex of activated NPR1/NH1, TGA2/4 like

Step 4: Cu2+ Salicylic acid activate NPR3/NPR4
Reaction: NPR3 like/NPR4 like + Cu2+ + ST -> activated NPR3/NPR4
Location: cytosol
Where:
  NPR3 like/NPR4 like = any of Homologues of OsNH3/OsNH2/NPR3/NPR4 Like (OS01G0767900), Homologues of OsNH3/OsNH2/NPR3/NPR4 Like (OS03G0667100)
  Homologues of OsNH3/OsNH2/NPR3/NPR4 Like (OS01G0767900) = any of orange1.1g007758m, orange1.1g010293m, orange1.1g008204m, orange1.1g007619m, orange1.1g007550m
  Homologues of OsNH3/OsNH2/NPR3/NPR4 Like (OS03G0667100) = any of orange1.1g043128m, orange1.1g045501m, orange1.1g007849m, orange1.1g046955m, orange1.1g038955m, orange1.1g009554m, orange1.1g014994m, orange1.1g010793m, orange1.1g014273m
  activated NPR3/NPR4 = complex of Cu2+, ST, NPR3 like/NPR4 like
Followed by: step 5

Step 5: Proteasomal degradation of OsNH1/NPR1 like
Inputs: orange1.1g007923m
Location: cytosol
Activated by: activated NPR3/NPR4

Step 6: Transcription of JAZ8 like
Outputs: JAZ8 like
Location: nucleoplasm
Where:
  JAZ8 like = any of Homologues of JAZ (Os03g0180800), Homologues of JAZ1 like (LOC_Os03g28940)
  Homologues of JAZ (Os03g0180800) = any of orange1.1g019230m, orange1.1g018411m, orange1.1g017322m, orange1.1g020724m, orange1.1g020700m, orange1.1g025069m, orange1.1g020030m
  Homologues of JAZ1 like (LOC_Os03g28940) = any of orange1.1g025991m, orange1.1g026462m, orange1.1g023369m, orange1.1g030183m, orange1.1g028982m, orange1.1g025735m, orange1.1g028898m

Step 7: Transcription of OSNAC4
Outputs: Homologues of OsNAC4 (Os01g0816100)
Location: nucleoplasm
Activated by: Phosphorylated WRKY 45
Where:
  Homologues of OsNAC4 (Os01g0816100) = any of orange1.1g021910m, orange1.1g025156m, orange1.1g025667m, orange1.1g027957m, orange1.1g023190m, orange1.1g030927m

Step 8: Homologous recombiantion DNA repair (RAD51)
Reaction: orange1.1g019381m + DNA breakage -> Homologous recombination/ DNA repair
Location: nucleoplasm
Activated by: salicylate

Participating genes (44): orange1.1g007550m, orange1.1g007619m, orange1.1g007758m, orange1.1g007849m, orange1.1g007923m, orange1.1g008204m, orange1.1g009554m, orange1.1g010293m, orange1.1g010793m, orange1.1g014273m, orange1.1g014994m, orange1.1g015258m, orange1.1g015262m, orange1.1g015265m, orange1.1g015385m, orange1.1g017322m, orange1.1g018284m, orange1.1g018411m, orange1.1g019230m, orange1.1g019381m, orange1.1g020030m, orange1.1g020700m, orange1.1g020724m, orange1.1g021676m, orange1.1g021910m, orange1.1g023190m, orange1.1g023369m, orange1.1g025069m, orange1.1g025156m, orange1.1g025667m, orange1.1g025735m, orange1.1g025991m, orange1.1g026462m, orange1.1g027957m, orange1.1g028898m, orange1.1g028982m, orange1.1g030183m, orange1.1g030927m, orange1.1g036039m, orange1.1g038955m, orange1.1g043128m, orange1.1g045501m, orange1.1g045786m, orange1.1g046955m